Fructose and mannose metabolism - Shewanella piezotolerans
KEGG pathway swp00051
Organism: Shewanella piezotolerans (Prokaryotes > Bacteria > other Gammaproteobacteria > Shewanella)
Derived from the reference map by orthology, which does not show that the pathway is active here.
Class: Metabolism > Carbohydrate metabolism

[GDP-Man biosynthesis, Man => GDP-Man (module M01015, partly present)]
1) D-Mannose => D-Mannose 6-phosphate. Reaction R01326. No gene is listed for this step.
2) D-Mannose 6-phosphate <=> D-Mannose 1-phosphate (R01818, EC 5.4.2.8). Catalysed by phosphomannomutase: swp_3297.
3) D-Mannose 1-phosphate => GDP-mannose. GTP + D-Mannose 1-phosphate <=> Diphosphate + GDP-mannose (R00885, EC 2.7.7.13). Catalysed by mannose-1-phosphate guanylyltransferase: swp_2168.

[Further reactions]
D-Fructose => D-Fructose 6-phosphate. ATP + D-Fructose <=> ADP + D-Fructose 6-phosphate (R00760, EC 2.7.1.4). Catalysed by fructokinase: swp_1640.
D-Fructose 1,6-bisphosphate => D-Fructose 6-phosphate. D-Fructose 1,6-bisphosphate + H2O <=> D-Fructose 6-phosphate + Orthophosphate (R00762, EC 3.1.3.11). Catalysed by fructose-1,6-bisphosphatase I: swp_4349.
D-Fructose 1,6-bisphosphate <=> D-Glyceraldehyde 3-phosphate. D-Fructose 1,6-bisphosphate <=> Glycerone phosphate + D-Glyceraldehyde 3-phosphate (R01068, EC 4.1.2.13). Catalysed by fructose-bisphosphate aldolase, class II: swp_4241.
D-Glyceraldehyde 3-phosphate <=> Glycerone phosphate (R01015, EC 5.3.1.1). Catalysed by triosephosphate isomerase (TIM): swp_1214.
D-Fructose 1-phosphate <=> Glycerone phosphate + D-Glyceraldehyde (R02568, EC 4.1.2.13). Catalysed by fructose-bisphosphate aldolase, class II: swp_4241.
D-Mannitol 1-phosphate <=> Mannitol. D-Mannitol 1-phosphate + H2O <=> Mannitol + Orthophosphate (R02167, EC 3.1.3.22). Catalysed by mannitol-1-/sugar-/sorbitol-6-/2-deoxyglucose-6-phosphatase: swp_4741.
